Pyridoxal 5'-phosphate salvage in Pasteurella dagmatis ATCC 43325

Class: Cofactor metabolism. Proteins placed by automatic annotation (unreviewed entries).

Sub-pathway: pyridoxal 5'-phosphate from pyridoxal
Step 1 of 1: pyridoxal kinase (EC 2.7.1.35). Genes: pdxY (HMPREF0621_1498, C9PR74)
  pyridoxal + ATP = pyridoxal 5'-phosphate + ADP + H(+) [RHEA:10224]
